One subsystem of EMBL GEMs Treponema azotonutricium ZAS 9, a genome-scale metabolic model of Treponema azotonutricium ZAS 9: 4 reactions and 2 genes.
The model file names no subsystems; reactions are grouped by the subsystem or pathway that their identifiers have in BiGG, VMH, KEGG or MetaCyc, so a group may be only a fragment of its pathway.

1. Adenosine 5'-phosphosulfate reductase;, EC 1.8.4.10
   Adenosine 5'-phosphosulfate + Reduced thioredoxin -> AMP + 2 H+ + Sulfite + Oxidized thioredoxin  (cytosol)
   Genes: WP_015710291.1

2. Thiosulfate Reductase, EC 2.8.1.3
   2 Reduced glutathione + Thiosulfate <-> Oxidized glutathione + Hydrogen sulfide + Sulfite  (cytosol)

3. FMNH2 dependent monooxygenase
   Reduced FMN + O2 + Taurine -> Aminoacetaldehyde + FMN + H+ + H2O + Sulfite  (cytosol)

4. Aminoacetaldehyde oxidation
   Aminoacetaldehyde + H2O + Nicotinamide adenine dinucleotide -> Glycine + 2 H+ + Nicotinamide adenine dinucleotide - reduced  (cytosol)
   Genes: WP_015710197.1

Subsystem: Sulfur metabolism